Organism: Onychorhynchus coronatus. Proteins placed by automatic annotation (unreviewed entries).

Member: ribonucleoside-diphosphate reductase (EC 1.17.4.1). Genes: Rrm1_1 (ONYCOR_R01832, A0A7K6A8H0)
  a 2'-deoxyribonucleoside 5'-diphosphate + [thioredoxin]-disulfide + H2O = a ribonucleoside 5'-diphosphate + [thioredoxin]-dithiol [RHEA:23252]

Pathway: DNA replication (genetic information processing) in Onychorhynchus coronatus.
